Pathway: Valine, leucine and isoleucine degradation - Bradyrhizobium lupini
KEGG pathway blup00280
Organism: Bradyrhizobium lupini (Prokaryotes > Bacteria > Alphaproteobacteria > Bradyrhizobium)
The steps and any description are KEGG's general ones. This genome's genes are matched to them by orthology.
Only part of this genome's gene assignments is listed here.
Class: Metabolism > Amino acid metabolism

## Reactions
Enzyme N6-(dihydrolipoyl)lysine => Enzyme N6-(lipoyl)lysine. Enzyme N6-(dihydrolipoyl)lysine + NAD+ <=> Enzyme N6-(lipoyl)lysine + NADH + H+ (R07618, EC 1.8.1.4). Catalysed by dihydrolipoyl dehydrogenase: lpdA (AB3L03_18550), lpdA (AB3L03_36540).
3-Methylbutanoyl-CoA => 3-Methylcrotonyl-CoA. 3-Methylbutanoyl-CoA + FAD <=> 3-Methylcrotonyl-CoA + FADH2 (R04095, EC 1.3.8.7). Catalysed by acyl-CoA dehydrogenase: AB3L03_06960, AB3L03_16000, AB3L03_25325.
(S)-Methylmalonyl-CoA <=> (R)-Methylmalonyl-CoA. (R)-Methylmalonyl-CoA <=> (S)-Methylmalonyl-CoA (R02765, EC 5.1.99.1). Catalysed by methylmalonyl-CoA/ethylmalonyl-CoA epimerase: mce (AB3L03_36015).
(S)-2-Methylbutanoyl-CoA => 2-Methylbut-2-enoyl-CoA. (S)-2-Methylbutanoyl-CoA + Acceptor <=> 2-Methylbut-2-enoyl-CoA + Reduced acceptor (R03172, EC 1.3.8.7). Catalysed by acyl-CoA dehydrogenase: AB3L03_06960, AB3L03_16000, AB3L03_25325.
2-Methylbut-2-enoyl-CoA => (2S,3S)-3-Hydroxy-2-methylbutanoyl-CoA. (2S,3S)-3-Hydroxy-2-methylbutanoyl-CoA <=> 2-Methylbut-2-enoyl-CoA + H2O (R04204, EC 4.2.1.17). Catalysed by enoyl-CoA hydratase: AB3L03_06530.
Acetyl-CoA <=> Acetoacetyl-CoA. 2 Acetyl-CoA <=> CoA + Acetoacetyl-CoA (R00238, EC 2.3.1.9). Catalysed by acetyl-CoA C-acetyltransferase: AB3L03_06975, AB3L03_09550, AB3L03_14875, AB3L03_28185.
2-Methylpropanoyl-CoA => 2-Methylprop-2-enoyl-CoA. 2-Methylpropanoyl-CoA + Acceptor <=> 2-Methylprop-2-enoyl-CoA + Reduced acceptor (R02661, EC 1.3.8.7). Catalysed by acyl-CoA dehydrogenase: AB3L03_06960, AB3L03_16000, AB3L03_25325.
2-Methylprop-2-enoyl-CoA => (S)-3-Hydroxyisobutyryl-CoA. 2-Methylprop-2-enoyl-CoA + H2O <=> (S)-3-Hydroxyisobutyryl-CoA (R04224, EC 4.2.1.17). Catalysed by enoyl-CoA hydratase: AB3L03_06530.
(S)-3-Hydroxyisobutyrate <=> (S)-Methylmalonate semialdehyde. (S)-3-Hydroxyisobutyrate + NAD+ <=> (S)-Methylmalonate semialdehyde + NADH + H+ (R05066, EC 1.1.1.31). Catalysed by 3-hydroxyisobutyrate dehydrogenase: mmsB (AB3L03_03255).
(S)-Methylmalonate semialdehyde => Methylmalonate. (S)-Methylmalonate semialdehyde + NAD+ + H2O <=> Methylmalonate + NADH + H+ (R03869, EC 1.2.1.3). Catalysed by aldehyde dehydrogenase (NAD+): AB3L03_22045.
3-Methylcrotonyl-CoA <=> 3-Hydroxyisovaleryl-CoA. 3-Hydroxyisovaleryl-CoA <=> 3-Methylcrotonyl-CoA + H2O (R04137, EC 4.2.1.17). Catalysed by enoyl-CoA hydratase: AB3L03_06530.
Acetoacetate <=> Acetoacetyl-CoA. Succinyl-CoA + Acetoacetate <=> Succinate + Acetoacetyl-CoA (R00410, EC 2.8.3.5). Catalysed by 3-oxoacid CoA-transferase subunit A: AB3L03_24560.
2-Methyl-3-oxopropanoate => Propanoyl-CoA. 2-Methyl-3-oxopropanoate + CoA + NAD+ <=> Propanoyl-CoA + CO2 + NADH + H+ (R00922, EC 1.2.1.27). Catalysed by malonate-semialdehyde dehydrogenase (acetylating) / methylmalonate-semialdehyde dehydrogenase: AB3L03_03270.
